Organism: Micromonospora siamensis. Proteins placed by automatic annotation (unreviewed entries).

Sub-pathway: heme O from protoheme
Step 1 of 1: heme o synthase (EC 2.5.1.141). Genes: ctaB (GA0074704_4391, A0A1C5JDD0)
  heme b + (2E,6E)-farnesyl diphosphate + H2O = Fe(II)-heme o + diphosphate [RHEA:28070]

Pathway: heme O biosynthesis (porphyrin-containing compound metabolism) in Micromonospora siamensis.
